# Mrpl17
Organism: Rattus norvegicus (translated from human by orthology)
Evidence: text mining, prediction, high-throughput screens or automatic expansion of pathway diagrams; not curated as such by hand
Identifier: Q6PDW6
Protein name: Large ribosomal subunit protein bL17m

Text-mined or predicted regulation:
1. E2f4 regulates transcription of Mrpl17 [ARACNe-GTEx, HTRIdb, PAZAR, DoRothEA confidence D; PMID 17531812]
2. Transcription factors without a cited paper, each regulates transcription of Mrpl17: Ets1, Fos, Foxp1, Gata2 [PAZAR, DoRothEA confidence D]; Nrf1 [ENCODE-proximal]